Organism: Trochodendron aralioides
Source: MapMan bin assignment (PLAZA 5.0)

Modification (15):
TAR362G1148 TAR369G0014 TAR369G0161 TAR369G0818 TAR374G1014 TAR622G0842 TAR623G0226 TAR624G1269 TAR625G0467 TAR626G1665 TAR627G0922 TAR629G0207 TAR629G0794 TAR633G1267 TAR636G3184

Activities (3):
TAR369G0630, TAR365G1159, TAR623G0018

MapMan bin: Protein homeostasis > ubiquitin-proteasome system > N-degron pathways > Arg/N-degron pathway
Identifier: 19.2.1.2
Parent bin: Protein homeostasis > ubiquitin-proteasome system > N-degron pathways
Child terms with annotated genes: Protein homeostasis > ubiquitin-proteasome system > N-degron pathways > Arg/N-degron pathway > N-terminal modification (15); Protein homeostasis > ubiquitin-proteasome system > N-degron pathways > Arg/N-degron pathway > Arg/N-recognin activities (3)
